Organism: Oryza alta
Source: MapMan bin assignment (PLAZA 5.0)

Genes assigned to this bin (13):
GWHGAZTO016363, GWHGAZTO095514, GWHGAZTO029097, GWHGAZTO068089, GWHGAZTO068091, GWHGAZTO078733, GWHGAZTO075078, GWHGAZTO016361, GWHGAZTO056815, GWHGAZTO078735, GWHGAZTO004463, GWHGAZTO093352, GWHGAZTO025040

MapMan bin: Redox homeostasis > ascorbate-based redox regulation > ascorbate metabolism > L-gulose and D-gluconorate biosynthesis pathways > L-gulono-1,4-lactone oxidase (GULLO)
Identifier: 10.5.6.2.1
Parent bin: Redox homeostasis > ascorbate-based redox regulation > ascorbate metabolism > L-gulose and D-gluconorate biosynthesis pathways
